Organism: Ceratophyllum demersum
Source: MapMan bin assignment (PLAZA 5.0)

Genes assigned to this bin (2):
- CDE08G0654
- CDE09G0822

MapMan bin: Lipid metabolism > fatty acid biosynthesis > plastidial fatty acid synthase (ptFAS) system > ketoacyl-ACP reductase (KAR)
Identifier: 5.1.4.4
Parent bin: Lipid metabolism > fatty acid biosynthesis > plastidial fatty acid synthase (ptFAS) system
